Heme synthesis in Helicobacter pullorum MIT 98 5489
Subsystem of AGORA2 Helicobacter pullorum MIT 98 5489, a genome-scale metabolic model of Helicobacter pullorum MIT 98 5489, version 2.01. It holds 7 reactions and 6 genes.
Reactions are grouped by the subsystem they have in other AGORA2 strains.

1. glutamate-1-semialdehyde aminotransferase (G1SAT), EC 5.4.3.8
   L-Glutamate 1-semialdehyde <-> 5-Amino-4-oxopentanoate  (cytoplasm)
   Genes: 537972.5.peg.412
   MetaNetX MNXR2422

2. Porphobilinogen Synthase (PPBNGS), EC 4.2.1.24
   2 5-Amino-4-oxopentanoate -> 2 H2O + H+ + Porphobilinogen  (cytoplasm)
   Genes: 537972.5.peg.1341
   Rhea 24067; KEGG R00036; MetaNetX MNXR103095

3. Hydroxymethylbilane Synthase (HMBS), EC 2.5.1.61, 4.3.1.8
   H2O + 4 Porphobilinogen -> Hydroxymethylbilane + 4 Ammonium  (cytoplasm)
   Genes: 537972.5.peg.789
   Rhea 13188; KEGG R00084; MetaNetX MNXR100658

4. Uroporphyrinogen-Iii Synthase (UPP3S), EC 4.2.1.75
   Hydroxymethylbilane -> H2O + Uroporphyrinogen III  (cytoplasm)
   Genes: 537972.5.peg.196
   KEGG R03165; MetaNetX MNXR105139

5. Uroporphyrinogen Decarboxylase (Uroporphyrinogen Iii) (UPPDC1), EC 4.1.1.37
   4 H+ + Uroporphyrinogen III -> 4 CO2 + Coproporphyrinogen III  (cytoplasm)
   Genes: 537972.5.peg.1667
   KEGG R03197; MetaNetX MNXR105140

6. Coproporphyrinogen Oxidase (O2 Required) (CPPPGO), EC 1.3.3.3
   Coproporphyrinogen III + 2 H+ + O2 -> 2 CO2 + 2 H2O + Protoporphyrinogen IX  (cytoplasm)
   Genes: 537972.5.peg.1524
   Rhea 18260; KEGG R03220; MetaNetX MNXR96880

7. uroporphyrinogen decarboxylase (uroporphyrinogen I) (UPPDC2b), EC 4.1.1.37
   UroporphyrinogenI + 4 H+ -> 4 CO2 + Coproporphyrinogen I  (cytoplasm)
   Genes: 537972.5.peg.1667
   MetaNetX MNXR5289

Genes: 537972.5.peg.1524, 537972.5.peg.412, 537972.5.peg.789, 537972.5.peg.1341, 537972.5.peg.196, 537972.5.peg.1667